Organism: Marinactinospora thermotolerans DSM 45154. Proteins placed by automatic annotation (unreviewed entries).

Sub-pathway: D-glyceraldehyde 3-phosphate and beta-D-fructose 6-phosphate from D-ribose 5-phosphate and D-xylulose 5-phosphate (non-oxidative stage)
Step 2 of 3: transaldolase (EC 2.2.1.2). Genes: tal (SAMN02745673_03125, A0A1T4S397)
  D-sedoheptulose 7-phosphate + D-glyceraldehyde 3-phosphate = D-erythrose 4-phosphate + beta-D-fructose 6-phosphate [RHEA:17053]

Sub-pathway: D-ribulose 5-phosphate from D-glucose 6-phosphate (oxidative stage)
Step 1 of 3: glucose-6-phosphate dehydrogenase (NADP(+)) (EC 1.1.1.49); glucose-6-phosphate dehydrogenase [NAD(P)(+)] (EC 1.1.1.363). Genes: zwf (SAMN02745673_03123, A0A1T4S3J1)
  D-glucose 6-phosphate + NADP(+) = 6-phospho-D-glucono-1,5-lactone + NADPH + H(+) [RHEA:15841]
Step 2 of 3: 6-phosphogluconolactonase (EC 3.1.1.31). Genes: pgl (SAMN02745673_03121, A0A1T4S3H9)
  6-phospho-D-glucono-1,5-lactone + H2O = 6-phospho-D-gluconate + H(+) [RHEA:12556]

Pathway: pentose phosphate pathway (carbohydrate degradation) in Marinactinospora thermotolerans DSM 45154.
